CDP-diacylglycerol biosynthesis in Scophthalmus maximus

Class: Phospholipid metabolism. Proteins placed by automatic annotation (unreviewed entries).

Sub-pathway: CDP-diacylglycerol from sn-glycerol 3-phosphate
Step 1 of 3: glycerol-3-phosphate 1-O-acyltransferase (EC 2.3.1.15). Genes: SMAX5B_017460 (A0A2U9CMJ9)
  sn-glycerol 3-phosphate + an acyl-CoA = a 1-acyl-sn-glycero-3-phosphate + CoA [RHEA:15325]
  sn-glycerol 3-phosphate + hexadecanoyl-CoA = 1-hexadecanoyl-sn-glycero-3-phosphate + CoA [RHEA:35723]
  sn-glycerol 3-phosphate + (9Z)-octadecenoyl-CoA = 1-(9Z-octadecenoyl)-sn-glycero-3-phosphate + CoA [RHEA:37199]
  (9Z,12Z)-octadecadienoyl-CoA + sn-glycerol 3-phosphate = 1-(9Z,12Z)-octadecadienoyl-sn-glycero-3-phosphate + CoA [RHEA:37203]
  dodecanoyl-CoA + sn-glycerol 3-phosphate = 1-dodecanoyl-sn-glycerol 3-phosphate + CoA [RHEA:35727]
  sn-glycerol 3-phosphate + octadecanoyl-CoA = 1-octadecanoyl-sn-glycero-3-phosphate + CoA [RHEA:37195]
  1-acyl-sn-glycero-3-phospho-(1'-sn-glycerol) + an acyl-CoA = a 1,2-diacyl-sn-glycero-3-phospho-(1'-sn-glycerol) + CoA [RHEA:33203]
Step 3 of 3: phosphatidate cytidylyltransferase (EC 2.7.7.41). Genes: SMAX5B_019323 (A0A2U9BTV6)
  a 1,2-diacyl-sn-glycero-3-phosphate + CTP + H(+) = a CDP-1,2-diacyl-sn-glycerol + diphosphate [RHEA:16229]
  1-octadecanoyl-2-(9Z-octadecenoyl)-sn-glycero-3-phosphate + CTP + H(+) = 1-octadecanoyl-2-(9Z-octadecenoyl)-sn-glycero-3-cytidine-5'-diphosphate + diphosphate [RHEA:45664]
  1-octadecanoyl-2-(5Z,8Z,11Z,14Z-eicosatetraenoyl)-sn-glycero-3-phosphate + CTP + H(+) = 1-octadecanoyl-2-(5Z,8Z,11Z,14Z-eicosatetraenoyl)-sn-glycero-3-cytidine-5'-diphosphate + diphosphate [RHEA:45648]
  1-hexadecanoyl-2-(5Z,8Z,11Z,14Z-eicosatetraenoyl)-sn-glycero-3-phosphate + CTP + H(+) = 1-hexadecanoyl-2-(5Z,8Z,11Z,14Z-eicosatetraenoyl)-sn-glycero-3-cytidine-5'-diphosphate + diphosphate [RHEA:45652]
  1,2-di-(5Z,8Z,11Z,14Z)-eicosatetraenoyl-sn-glycero-3-phosphate + CTP + H(+) = 1,2-di-(5Z,8Z,11Z,14Z-eicosatetraenoyl)-sn-glycero-3-cytidine-5'-diphosphate + diphosphate [RHEA:45656]
  1-octadecanoyl-2-(9Z,12Z-octadecadienoyl)-sn-glycero-3-phosphate + CTP + H(+) = 1-octadecanoyl-2-(9Z,12Z-octadecadienoyl)-sn-glycero-3-cytidine-5'-diphosphate + diphosphate [RHEA:45660]
  1,2-di-(9Z,12Z-octadecadienoyl)-sn-glycero-3-phosphate + CTP + H(+) = 1,2-di-(9Z,12Z-octadecadienoyl)-sn-glycero-3-cytidine-5'-diphosphate + diphosphate [RHEA:45672]
  1,2-di-(9Z-octadecenoyl)-sn-glycero-3-phosphate + CTP + H(+) = 1,2-di-(9Z-octadecenoyl)-sn-glycero-3-cytidine-5'-diphosphate + diphosphate [RHEA:45676]
  1-octadecanoyl-2-(4Z,7Z,10Z,13Z,16Z,19Z-docosahexaenoyl)-sn-glycero-3-phosphate + CTP + H(+) = 1-octadecanoyl-2-(4Z,7Z,10Z,13Z,16Z,19Z-docosahexaenoyl)-sn-glycero-3-cytidine-5'-diphosphate + diphosphate [RHEA:45668]
Step 3 of 3: phosphatidate cytidylyltransferase (EC 2.7.7.41). Genes: SMAX5B_018825 (A0A2U9BQW7)
  a 1,2-diacyl-sn-glycero-3-phosphate + CTP + H(+) = a CDP-1,2-diacyl-sn-glycerol + diphosphate [RHEA:16229]
  1,2-di-(9Z-octadecenoyl)-sn-glycero-3-phosphate + CTP + H(+) = 1,2-di-(9Z-octadecenoyl)-sn-glycero-3-cytidine-5'-diphosphate + diphosphate [RHEA:45676]
  1-octadecanoyl-2-(4Z,7Z,10Z,13Z,16Z,19Z-docosahexaenoyl)-sn-glycero-3-phosphate + CTP + H(+) = 1-octadecanoyl-2-(4Z,7Z,10Z,13Z,16Z,19Z-docosahexaenoyl)-sn-glycero-3-cytidine-5'-diphosphate + diphosphate [RHEA:45668]
  1-octadecanoyl-2-(9Z,12Z-octadecadienoyl)-sn-glycero-3-phosphate + CTP + H(+) = 1-octadecanoyl-2-(9Z,12Z-octadecadienoyl)-sn-glycero-3-cytidine-5'-diphosphate + diphosphate [RHEA:45660]
  1-octadecanoyl-2-(9Z-octadecenoyl)-sn-glycero-3-phosphate + CTP + H(+) = 1-octadecanoyl-2-(9Z-octadecenoyl)-sn-glycero-3-cytidine-5'-diphosphate + diphosphate [RHEA:45664]
  1,2-di-(5Z,8Z,11Z,14Z)-eicosatetraenoyl-sn-glycero-3-phosphate + CTP + H(+) = 1,2-di-(5Z,8Z,11Z,14Z-eicosatetraenoyl)-sn-glycero-3-cytidine-5'-diphosphate + diphosphate [RHEA:45656]
  1-octadecanoyl-2-(5Z,8Z,11Z,14Z-eicosatetraenoyl)-sn-glycero-3-phosphate + CTP + H(+) = 1-octadecanoyl-2-(5Z,8Z,11Z,14Z-eicosatetraenoyl)-sn-glycero-3-cytidine-5'-diphosphate + diphosphate [RHEA:45648]
  1-hexadecanoyl-2-(5Z,8Z,11Z,14Z-eicosatetraenoyl)-sn-glycero-3-phosphate + CTP + H(+) = 1-hexadecanoyl-2-(5Z,8Z,11Z,14Z-eicosatetraenoyl)-sn-glycero-3-cytidine-5'-diphosphate + diphosphate [RHEA:45652]
  1,2-di-(9Z,12Z-octadecadienoyl)-sn-glycero-3-phosphate + CTP + H(+) = 1,2-di-(9Z,12Z-octadecadienoyl)-sn-glycero-3-cytidine-5'-diphosphate + diphosphate [RHEA:45672]
